Taurine and hypotaurine metabolism - Halomonas profundus
KEGG pathway hpro00430
Organism: Halomonas profundus (Prokaryotes > Bacteria > other Gammaproteobacteria > Halomonas)
Projected from a reference pathway through KEGG orthologs, so not all of it need apply to this organism.
Class: Metabolism > Metabolism of other amino acids

## Phosphate acetyltransferase-acetate kinase pathway, acetyl-CoA => acetate (module M00579, complete in this genome)
1) Acetyl-CoA <=> Acetyl phosphate. Acetyl-CoA + Orthophosphate <=> CoA + Acetyl phosphate (R00230, EC 2.3.1.8). Catalysed by phosphate acetyltransferase: pta (LMS44_05545).
2) Acetyl phosphate <=> Acetate. ATP + Acetate <=> ADP + Acetyl phosphate (R00315, EC 2.7.2.1). Catalysed by acetate kinase: LMS44_05550.

## Further reactions
2-Oxoglutarate + Taurine => L-Glutamate + Sulfoacetaldehyde. Taurine + 2-Oxoglutarate <=> Sulfoacetaldehyde + L-Glutamate (R01684, EC 2.6.1.55). Catalysed by taurine---2-oxoglutarate transaminase: LMS44_20245.
Sulfoacetaldehyde => 2-Hydroxyethanesulfonate. Sulfoacetaldehyde + NADPH + H+ <=> 2-Hydroxyethanesulfonate + NADP+ (R02600, EC 1.1.1.313). Catalysed by sulfoacetaldehyde reductase: LMS44_20250.
L-Glutamate => 2-Oxoglutarate. L-Glutamate + NAD+ + H2O <=> 2-Oxoglutarate + Ammonia + NADH + H+ (R00243, EC 1.4.1.2). Catalysed by glutamate dehydrogenase: LMS44_06685.
Taurine => 5-L-Glutamyl-taurine. (5-L-Glutamyl)-peptide + Taurine <=> Peptide + 5-L-Glutamyl-taurine (R01687, EC 2.3.2.2). Catalysed by gamma-glutamyltranspeptidase / glutathione hydrolase: LMS44_05170, ggt (LMS44_12375).
L-Alanine <=> Pyruvate. L-Alanine + NAD+ + H2O <=> Pyruvate + Ammonia + NADH + H+ (R00396, EC 1.4.1.1). Catalysed by alanine dehydrogenase: ald (LMS44_02320).

## Modules complete in this genome
Phosphate acetyltransferase-acetate kinase pathway, acetyl-CoA => acetate (M00579)
